16p12.2 copy number variation syndrome (520kb)
Organism: Rattus norvegicus. WikiPathways WP5510.
This pathway was inferred from Homo sapiens pathway WP5510.gpml (WP5510_r139934) with a 100.0% conversion rate.
Classified as: disease pathway

Copy number variations in the region 16p12.2 (exact position on the chromosome: Chr16:21950135-22431889 (GRCh37), are rare, pathological mutations in the human genome. It is a risk variation for neuropsychiatric diseases like schizophrenia (Kirov et al. 2014, 10.1016/j.biopsych.2013.07.022)

Steps of the pathway (the order is not curated; it follows the arrows of the diagram):
1. Vwa3a leads to Unknown interactions
2. Pdzd9 leads to Unknown interactions
3. Mosmo inhibits [Hedgehog signaling] (PMID 29401421)
4. Cdh18 stimulates Uqcrc2 (CDH18 positively influences UQCRC2 protein expression in glioma cells; PMID 30078018)
5. Uqcrc2 binds Mitochondrial complex III (Mt-cyb:Uqcrh:Uqcrc2:Uqcrc1:2xUqcrfs1:Cyc1:AABR07018627.1 (Uqcrbl2):Uqcrq:AABR07019061.1 (Uqcr10-ps1):AABR07057237.1 (Uqcr11l1) complex) (PMID 28844695)
6. Mitochondrial complex III (Mt-cyb:Uqcrh:Uqcrc2:Uqcrc1:2xUqcrfs1:Cyc1:AABR07018627.1 (Uqcrbl2):Uqcrq:AABR07019061.1 (Uqcr10-ps1):AABR07057237.1 (Uqcr11l1) complex) stimulates Schizophrenia Parkinson Alzheimer Huntington (PMID 1533953, 11278159, 7668820)
7. Mitochondrial complex III (Mt-cyb:Uqcrh:Uqcrc2:Uqcrc1:2xUqcrfs1:Cyc1:AABR07018627.1 (Uqcrbl2):Uqcrq:AABR07019061.1 (Uqcr10-ps1):AABR07057237.1 (Uqcr11l1) complex) stimulates [Oxidative Phosphorylation] (PMID 28844695)
8. Trap1 binds Uqcrc2 (Under normal physiological conditions, modulates its basal activity, preventing overactivation. Keeps control over reactive oxygen species (ROS) generation. In stress conditions, the modulation of complex III by TRAP1 may support a shift in energy metabolism between oxidative phosphorylation and glycolysis; PMID 21979464)
9. Rab5if binds COX5A (LOC100361008) (PMID 31536960)
10. Rab5if binds Uqcrc2 (PMID 31536960)
11. Rab5if binds COX7C (LOC120095266) (PMID 31536960)
12. Rab5if binds Ndufs3 (PMID 31536960)
13. Rab5if binds Ndufa4 (Coxfa4) (PMID 31536960)
14. Rab5if binds Ndufv1 (PMID 31536960)
15. Rab5if binds Ndufa9 (PMID 31536960)
16. Rab5if binds Ndufs8 (PMID 31536960)
17. ([Oxidative Phosphorylation], Mt-cyb, Uqcrh, Uqcrc2, Uqcrc1, Uqcrfs1, Cyc1, AABR07018627.1 (Uqcrbl2), Uqcrq, AABR07019061.1 (Uqcr10-ps1), AABR07057237.1 (Uqcr11l1), Rab5if, Ndufs3, Ndufa4 (Coxfa4), Ndufv1, Ndufa9, Ndufs8, COX5A (LOC100361008), COX7C (LOC120095266)) inhibits [Oxidative stress]
18. Sdr42e2 leads to Unknown interactions
19. AMPK (Prkab2:Prkag2:Prkag1:Prkag3:Prkab1:Prkaa1:Prkaa2 complex) inhibits mTORC1 (Mtor:Rptor:Mlst8 complex) (PMID 34532346)
20. mTORC1 (Mtor:Rptor:Mlst8 complex) stimulates Rps6kb1 (PMID 34532346)
21. Ca²⁺/CaM (Ca²⁺:Calm1 (Calm3):Calm1:Calm-ps2 (Calm2-ps2) complex) stimulates Eef2k
22. Eef2k is converted to Eef2k {P} (inhibited by MAPK3 {P}, Cdk1, Mapk12, Mapk13, Mapk11, Rps6ka1, Mapk14, Rps6kb1, Mapk1 {P}; stimulated by Ca²⁺/CaM (Ca²⁺:Calm1 (Calm3):Calm1:Calm-ps2 (Calm2-ps2) complex), Trpm7, AMPK (Prkab2:Prkag2:Prkag1:Prkag3:Prkab1:Prkaa1:Prkaa2 complex); PMID 18337751, 12171600, 11015200, 22329831, 21112387, 12194824, 34532346)
23. Eef2k {P} leads to Eef2k
24. Map2k1 stimulates Mapk1 {P}
25. Map2k1 stimulates MAPK3 {P}
26. Mapk1 {P} stimulates Rps6ka1
27. MAPK3 {P} stimulates Rps6ka1
28. Map2k2 stimulates Mapk1 {P}
29. Map2k2 stimulates MAPK3 {P}
30. Eef2 {P} leads to Eef2
31. Eef2 is converted to Eef2 {P} (inhibited by Eef2k (itself stimulated by Cdk2); PMID 12194824)
32. Eef2 leads to Translation Elongation (PMID 12194824)

Also drawn, without a connecting line: Polr3e; Cdr2

Gene products (54): Cdk2, Mapk14, Cdk1, Map2k1, Trpm7, Prkab2, Polr3e, Uqcrc2, Vwa3a, Prkag2, Prkag1, Prkag3, Eef2, Pdzd9, Sdr42e2, Trap1, Rps6kb1, Mosmo, Mt-cyb, Mtor, Cdr2, Cdh18, Prkab1, Prkaa1, Prkaa2, Uqcrh, Uqcrc1, Uqcrfs1, Cyc1, Uqcrbl2, Uqcrq, Uqcr10-ps1, Uqcr11l1, Rab5if, Ndufs3, Coxfa4, Ndufv1, Ndufa9, Ndufs8, LOC100361008, LOC120095266, Rptor, Mlst8, Eef2k, Map2k2, MAPK3, Mapk1, Rps6ka1, Mapk11, Mapk12, Mapk13, Calm3, Calm1, Calm2-ps2

Small molecules: Ca²⁺ (CHEBI:29108)

Linked pathways: Oxidative Phosphorylation; Hedgehog signaling; Oxidative stress
Diagram labels: 14 subunits; 45 subunits; Supercomplex (supramolecular structure) - respirasome; MEK 1/2; ERK; p38 MAPK
Notes on components:
- Polr3e: POLR3E is a component of the RNA polymerase that synthesizes small RNAs.
- Uqcrc2: Ubiquinol-Cytochrome C Reductase Core Protein 2
- Uqcrc2: UQCRC2 is a fundamental protein for the assembly of the mitochondrial respiratory chain complex.
- Trap1: Tumor Necrosis Factor Type 1 Receptor-Associated Protein - member of the heat shock protein 90 (HSP90) family. Location: chr16:3,708,038-3,767,525
- Mosmo: MOSMO is a negative regulator of hedgehog signaling
- Cdr2: CDR2 is an onco-neural antigen and has been associated with cerebellar ataxia.
- Cdr2: cerebellar degeneration-related protein 2
- Cdh18: CDH18 (cadherin 18) is specifically expressed in the central nervous system.
- Uqcrfs1: Rieske protein
- Rab5if: Involved in mitochondrial respirasome assembly and multi-pass transmembrane protein insertion into ER membrane
- Eef2k: EEF2K is a kinase involved in the regulation of protein synthesis elongation and has been recently associated with learning and memory, synaptic plasticity, and the short-term antidepressant action of ketamine. eef2k-knockout mice have been described to have defects in the reproductive system, and those carrying a homozygous-inactivating pathogenic variant leading to 0.5% residual activity showed learning memory deficits and altered brain activity.
- Eef2k: Calmodulin (CaM)-dependent eukaryotic elongation factor 2 kinase.
- Eef2k {P}: EEF2K is a kinase involved in the regulation of protein synthesis elongation and has been recently associated with learning and memory, synaptic plasticity, and the short-term antidepressant action of ketamine. eef2k-knockout mice have been described to have defects in the reproductive system, and those carrying a homozygous-inactivating pathogenic variant leading to 0.5% residual activity showed learning memory deficits and altered brain activity.
References:
- Horman S et al. (2002) Activation of AMP-activated protein kinase leads to the phosphorylation of elongation factor 2 and an inhibition of protein synthesis. Curr Biol. PMID 12194824
- Bai YH et al. (2018) A Novel Tumor-Suppressor, CDH18, Inhibits Glioma Cell Invasiveness Via UQCRC2 and Correlates with the Prognosis of Glioma Patients. Cell Physiol Biochem. PMID 30078018
- Smith EM et al. (2008) cdc2-cyclin B regulates eEF2 kinase activity in a cell cycle- and amino acid-dependent manner. EMBO J. PMID 18337751
- Guo R et al. (2017) Architecture of Human Mitochondrial Respiratory Megacomplex I(2)III(2)IV(2). Cell. PMID 28844695
- Beal MF (1995) Aging, energy, and oxidative stress in neurodegenerative diseases. Ann Neurol. PMID 7668820
- Amoroso MR et al. (2012) TRAP1 and the proteasome regulatory particle TBP7/Rpt3 interact in the endoplasmic reticulum and control cellular ubiquitination of specific mitochondrial proteins. Cell Death Differ. PMID 21979464
- Maurer I et al. (2001) Evidence for a mitochondrial oxidative phosphorylation defect in brains from patients with schizophrenia. Schizophr Res. PMID 11278159
- Ballard DJ et al. (2021) Insights Into the Pathologic Roles and Regulation of Eukaryotic Elongation Factor-2 Kinase. Front Mol Biosci. PMID 34532346
- Moutaoufik MT et al. (2019) Rewiring of the Human Mitochondrial Interactome during Neuronal Reprogramming Reveals Regulators of the Respirasome and Neurogenesis. iScience. PMID 31536960
- Knebel A et al. (2002) Stress-induced regulation of eukaryotic elongation factor 2 kinase by SB 203580-sensitive and -insensitive pathways. Biochem J. PMID 12171600
- Tavares CD et al. (2012) Calcium/calmodulin stimulates the autophosphorylation of elongation factor 2 kinase on Thr-348 and Ser-500 to regulate its activity and calcium dependence. Biochemistry. PMID 22329831
- . PMID 29401421
- Perraud AL et al. (2011) The channel-kinase TRPM7 regulates phosphorylation of the translational factor eEF2 via eEF2-k. Cell Signal. PMID 21112387
- Wallace DC (1992) Mitochondrial genetics: a paradigm for aging and degenerative diseases? Science. PMID 1533953
- Hizli AA et al. (2013) Phosphorylation of eukaryotic elongation factor 2 (eEF2) by cyclin A-cyclin-dependent kinase 2 regulates its inhibition by eEF2 kinase. Mol Cell Biol. PMID 23184662
- Pavur KS et al. (2000) Mapping the functional domains of elongation factor-2 kinase. Biochemistry. PMID 11015200